Organism: Homo sapiens
Evidence: text mining, prediction, high-throughput screens or automatic expansion of pathway diagrams; not curated as such by hand

Text-mined or predicted regulation:
- FOSB+JUN complex induces transcription of [this gene product] [ExTRI; PMID 10713703]
- FOSB+JUNB complex induces transcription of [this gene product] [ExTRI; PMID 10713703]
- FOSB+JUND complex induces transcription of [this gene product] [ExTRI; PMID 10713703]
- FOSL1+JUN complex induces transcription of [this gene product] [ExTRI; PMID 10713703]
- FOSL1+JUNB complex induces transcription of [this gene product] [ExTRI; PMID 10713703]
- FOSL1+JUND complex induces transcription of [this gene product] [ExTRI; PMID 10713703]
- FOSL2+JUN complex induces transcription of [this gene product] [ExTRI; PMID 10713703]
- FOSL2+JUNB complex induces transcription of [this gene product] [ExTRI; PMID 10713703]
- FOSL2+JUND complex induces transcription of [this gene product] [ExTRI; PMID 10713703]
- FOS+JUN complex induces transcription of [this gene product] [ExTRI; PMID 10713703]
- FOS+JUNB complex induces transcription of [this gene product] [ExTRI; PMID 10713703]
- FOS+JUND complex induces transcription of [this gene product] [ExTRI; PMID 10713703]
- HIF1A (Hypoxia-inducible factor 1-alpha) regulates transcription of [this gene product] [HTRIdb, PAZAR, DoRothEA confidence D; PMID 19828020]
- JUN complex induces transcription of [this gene product] [ExTRI; PMID 10713703]
- JUNB complex induces transcription of [this gene product] [ExTRI; PMID 10713703]
- JUNB+JUND complex induces transcription of [this gene product] [ExTRI; PMID 10713703]
- JUND complex induces transcription of [this gene product] [ExTRI; PMID 10713703]
- JUN+JUNB complex induces transcription of [this gene product] [ExTRI; PMID 10713703]
- JUN+JUND complex induces transcription of [this gene product] [ExTRI; PMID 10713703]
- NFKB1 complex induces transcription of [this gene product] [ExTRI; PMID 10713703]
- NFKB1+NFKB2 complex induces transcription of [this gene product] [ExTRI; PMID 10713703]
- NFKB1+REL complex induces transcription of [this gene product] [ExTRI; PMID 10713703]
- NFKB1+RELA complex induces transcription of [this gene product] [ExTRI; PMID 10713703]
- NFKB1+RELB complex induces transcription of [this gene product] [ExTRI; PMID 10713703]
- NFKB2 complex induces transcription of [this gene product] [ExTRI; PMID 10713703]
- NFKB2+REL complex induces transcription of [this gene product] [ExTRI; PMID 10713703]
- NFKB2+RELA complex induces transcription of [this gene product] [ExTRI; PMID 10713703]
- NFKB2+RELB complex induces transcription of [this gene product] [ExTRI; PMID 10713703]
- REL complex induces transcription of [this gene product] [ExTRI; PMID 10713703]
- RELA complex induces transcription of [this gene product] [ExTRI; PMID 10713703]
- RELA+RELB complex induces transcription of [this gene product] [ExTRI; PMID 10713703]
- RELB complex induces transcription of [this gene product] [ExTRI; PMID 10713703]
- REL+RELA complex induces transcription of [this gene product] [ExTRI; PMID 10713703]
- REL+RELB complex induces transcription of [this gene product] [ExTRI; PMID 10713703]
- Transcription factors without a cited paper, each regulates transcription of [this gene product]: CEBPA, E2F4, ETS1, FOS, FOXA1, GATA2, HNF4A, TFAP2C [PAZAR, DoRothEA confidence D]; CTCF, STAT1 [ARACNe-GTEx, PAZAR, DoRothEA confidence D]; ELF5 [ReMap, DoRothEA confidence D]; NRF1 [ENCODE-proximal]

Target: TM9SF2
Identifier: Q99805
Protein name: Transmembrane 9 superfamily member 2